A KEGG organism pathway
Organism: Anthonomus grandis grandis (boll weevil) (Eukaryotes > Animals > Insects > Coleoptera)
Genes are placed on KEGG's reference pathway by orthology. The organism may not use every step.
Only part of this genome's gene assignments is listed here.

## Genes
  lace (126736651): serine palmitoyltransferase 2 [K00654; EC 2.3.1.50]
  Spt-I (126745025): serine palmitoyltransferase 1 [K00654; EC 2.3.1.50]
  126748720: ceramide glucosyltransferase [K00720; EC 2.4.1.80]
  126744733: lysosomal acid glucosylceramidase-like [K01201; EC 3.2.1.45]
  126744734: lysosomal acid glucosylceramidase-like [K01201; EC 3.2.1.45]
  Fur2 (126739140): furin-like protease 2 [K01349; EC 3.4.21.75]
  126749097: furin-like protease 1, isoforms 1/1-X/2 isoform X1 [K01349; EC 3.4.21.75]
  126742739: bleomycin hydrolase isoform X1 [K01372; EC 3.4.22.40]
  Pp2A-29B (126746323): serine\/threonine-protein phosphatase 2A 65 kDa regulatory subunit A alpha isoform isoform X1 [K03456]
  126748876: serine\/threonine-protein phosphatase PP2A 65 kDa regulatory subunit-like isoform X1 [K03456]
  tws (126746491): serine\/threonine-protein phosphatase 2A 55 kDa regulatory subunit B alpha isoform isoform X1 [K04354]
  mts (126737567): serine/threonine-protein phosphatase 2A catalytic subunit beta isoform [K04382; EC 3.1.3.16]
  126740741: 3-ketodihydrosphingosine reductase [K04708; EC 1.1.1.102]
  126734465: hemocyte protein-glutamine gamma-glutamyltransferase-like [K05619; EC 2.3.2.13]
  126745885: annulin [K05619; EC 2.3.2.13]
  Col4a1 (126744250): collagen alpha-1(IV) chain isoform X1 [K06237]
  LanA (126739393): laminin, alpha 3/5 [K06240]
  Fatp1 (126743879): long-chain fatty acid transport protein 4 isoform X1 [K08745; EC 6.2.1.-]
  126736618: elongation of very long chain fatty acids protein 4-like [K10249; EC 2.3.1.199]
  shot (126734862): dystonin [K10382]
  126736642: serine\/threonine-protein phosphatase 2A regulatory subunit B'' subunit gamma-like [K11583]
  126736662: serine\/threonine-protein phosphatase 2A regulatory subunit B'' subunit gamma-like [K11583]
  126745983: uncharacterized protein LOC126745983 isoform X1 [K11583]
  wdb (126733649): serine\/threonine-protein phosphatase 2A 56 kDa regulatory subunit epsilon isoform [K11584]
  126734468: serine\/threonine-protein phosphatase 2A 56 kDa regulatory subunit gamma isoform-like isoform X1 [K11584]
  126742694: non-lysosomal glucosylceramidase [K17108; EC 3.2.1.45]
  126746232: kazrin [K28344]

The pathway described above: Cornified envelope formation - Anthonomus grandis grandis (boll weevil)
KEGG pathway agrg04382
Class: Organismal Systems > Development and regeneration
